EMBL GEMs Pantoea alhagi LTYR 11Z: Cofactor and Prosthetic Group Biosynthesis
Organism: Pantoea alhagi LTYR 11Z
181 reactions and 175 genes.
The model file names no subsystems; reactions are grouped by the subsystem or pathway that their identifiers have in BiGG, VMH, KEGG or MetaCyc, so a group may be only a fragment of its pathway.

1. 4-amino-4-deoxychorismate synthase, EC 2.6.1.85
   Chorismate + L-Glutamine → 4-amino-4-deoxychorismate + L-Glutamate  (cytosol)
   Genes: WP_085068525.1 and WP_085071515.1

2. 4-aminobenzoate synthase, EC 4.1.3.38
   4-amino-4-deoxychorismate → 4-Aminobenzoate + H+ + Pyruvate  (cytosol)
   Genes: WP_085072103.1 or WP_085072104.1

3. Dihydropteroate synthase, EC 2.5.1.15
   4-Aminobenzoate + 6-hydroxymethyl-dihydropterin pyrophosphate → Dihydropteroate + Diphosphate  (cytosol)
   Genes: WP_085068288.1

4. Dihydrofolate synthase, EC 6.3.2.17
   ATP + Dihydropteroate + L-Glutamate → ADP + 7,8-Dihydrofolate + H+ + Phosphate  (cytosol)
   Genes: WP_085070984.1

5. Dihydrofolate reductase, EC 1.5.1.3
   7,8-Dihydrofolate + H+ + Nicotinamide adenine dinucleotide phosphate - reduced ⇌ Nicotinamide adenine dinucleotide phosphate + 5,6,7,8-Tetrahydrofolate  (cytosol)
   Genes: WP_085068039.1

6. 1-deoxy-D-xylulose 5-phosphate synthase, EC 2.2.1.7
   Glyceraldehyde 3-phosphate + H+ + Pyruvate → CO2 + 1-deoxy-D-xylulose 5-phosphate  (cytosol)
   Genes: WP_085067728.1

7. 1-deoxy-D-xylulose reductoisomerase, EC 1.1.1.267
   1-deoxy-D-xylulose 5-phosphate + H+ + Nicotinamide adenine dinucleotide phosphate - reduced → 2-C-methyl-D-erythritol 4-phosphate + Nicotinamide adenine dinucleotide phosphate  (cytosol)
   Genes: WP_085067917.1

8. 2-C-methyl-D-erythritol 4-phosphate cytidylyltransferase, EC 2.7.7.60
   2-C-methyl-D-erythritol 4-phosphate + CTP + H+ → 4-(cytidine 5'-diphospho)-2-C-methyl-D-erythritol + Diphosphate  (cytosol)
   Genes: WP_085070435.1

9. 4-(cytidine 5'-diphospho)-2-C-methyl-D-erythritol kinase, EC 2.7.1.148
   4-(cytidine 5'-diphospho)-2-C-methyl-D-erythritol + ATP → 2-phospho-4-(cytidine 5'-diphospho)-2-C-methyl-D-erythritol + ADP + H+  (cytosol)
   Genes: WP_085071904.1

10. 2-C-methyl-D-erythritol 2,4-cyclodiphosphate synthase, EC 4.6.1.12
   2-phospho-4-(cytidine 5'-diphospho)-2-C-methyl-D-erythritol → 2-C-methyl-D-erythritol 2,4-cyclodiphosphate + CMP  (cytosol)
   Genes: WP_085070436.1

11. 2C-methyl-D-erythritol 2,4 cyclodiphosphate dehydratase
   2-C-methyl-D-erythritol 2,4-cyclodiphosphate + Nicotinamide adenine dinucleotide - reduced → 1-hydroxy-2-methyl-2-(E)-butenyl 4-diphosphate + H2O + Nicotinamide adenine dinucleotide  (cytosol)
   Genes: WP_085070722.1

12. 1-hydroxy-2-methyl-2-(E)-butenyl 4-diphosphate reductase (dmpp), EC 1.17.1.2
   H+ + 1-hydroxy-2-methyl-2-(E)-butenyl 4-diphosphate + Nicotinamide adenine dinucleotide - reduced → Dimethylallyl diphosphate + H2O + Nicotinamide adenine dinucleotide  (cytosol)
   Genes: WP_085067418.1 or WP_085068046.1

13. Dimethylallyltranstransferase, EC 2.5.1.1
   Dimethylallyl diphosphate + Isopentenyl diphosphate → Geranyl diphosphate + Diphosphate  (cytosol)
   Genes: WP_085067727.1 or WP_085068200.1

14. Geranyltranstransferase, EC 2.5.1.10
   Geranyl diphosphate + Isopentenyl diphosphate → Farnesyl diphosphate + Diphosphate  (cytosol)
   Genes: WP_085067727.1 or WP_085068195.1

15. Heme O synthase, EC 2.5.1.-
   Farnesyl diphosphate + H2O + Protoheme → Heme O + Diphosphate  (cytosol)
   Genes: WP_085067720.1

16. Octaprenyl pyrophosphate synthase, EC 2.5.1.90
   Farnesyl diphosphate + 5 Isopentenyl diphosphate → All-trans-Octaprenyl diphosphate + 5 Diphosphate  (cytosol)
   Genes: WP_085068302.1

17. 1,4-dihydroxy-2-naphthoate octaprenyltransferase
   1,4-Dihydroxy-2-naphthoate + All-trans-Octaprenyl diphosphate → 2-Demethylmenaquinone 8 + CO2 + H+ + Diphosphate  (cytosol)
   Genes: WP_085069364.1

18. S-adenosylmethione:2-demethylmenaquinone methyltransferase
   2-Demethylmenaquinone 8 + S-Adenosyl-L-methionine → S-Adenosyl-L-homocysteine + H+ + Menaquinone 8  (cytosol)
   Genes: WP_085069507.1 or WP_085071781.1 or WP_085072261.1

19. L-aspartate oxidase
   L-Aspartate + Menaquinone 8 → H+ + Iminoaspartate + Menaquinol 8  (cytosol)
   Genes: WP_085070648.1

20. Quinolinate synthase, EC 2.5.1.72
   Dihydroxyacetone phosphate + Iminoaspartate → 2 H2O + Phosphate + Quinolinate  (cytosol)
   Genes: WP_085067568.1

21. Nicotinate-nucleotide diphosphorylase (carboxylating), EC 2.4.2.19
   2 H+ + 5-Phospho-alpha-D-ribose 1-diphosphate + Quinolinate → CO2 + Nicotinate D-ribonucleotide + Diphosphate  (cytosol)
   Genes: WP_085067987.1

22. 1,4-dihydroxy-2-naphthoate octaprenyltransferase, EC 2.5.1.74
   1,4-Dihydroxy-2-naphthoate + H+ + All-trans-Octaprenyl diphosphate → 2-Demethylmenaquinol 8 + CO2 + Diphosphate  (cytosol)
   Genes: WP_085069364.1

23. S-adenosylmethione:2-demthylmenaquinole methyltransferase (menaquinone 8), EC 2.1.1.163
   2-Demethylmenaquinol 8 + S-Adenosyl-L-methionine → S-Adenosyl-L-homocysteine + H+ + Menaquinol 8  (cytosol)
   Genes: WP_085069507.1

24. Hydroxybenzoate octaprenyltransferase, EC 2.5.1.39
   4-Hydroxybenzoate + All-trans-Octaprenyl diphosphate → 3-Octaprenyl-4-hydroxybenzoate + Diphosphate  (cytosol)
   Genes: WP_085072271.1

25. Octaprenyl-hydroxybenzoate decarboxylase, EC 4.1.1.98
   3-Octaprenyl-4-hydroxybenzoate + H+ → 2-Octaprenylphenol + CO2  (cytosol)
   Genes: WP_085070997.1 or WP_085071719.1 or WP_085072265.1 or (WP_085070997.1 and WP_085072265.1)

26. 2-Octaprenylphenol hydroxylase
   2-Octaprenylphenol + 0.5 O2 → 2-Octaprenyl-6-hydroxyphenol  (cytosol)
   Genes: WP_085069511.1

27. Undecaprenyl diphosphate synthase, EC 2.5.1, 2.5.1.31, 2.5.1.
   Farnesyl diphosphate + 8 Isopentenyl diphosphate → 8 Diphosphate + Undecaprenyl diphosphate  (cytosol)
   Genes: WP_085067916.1

28. Isopentenyl-diphosphate D-isomerase, EC 5.3.3.2
   Isopentenyl diphosphate ⇌ Dimethylallyl diphosphate  (cytosol)
   Genes: WP_085067502.1 or WP_085068199.1 or WP_085071004.1

29. 1-hydroxy-2-methyl-2-(E)-butenyl 4-diphosphate reductase (ipdp), EC 1.17.1.2
   H+ + 1-hydroxy-2-methyl-2-(E)-butenyl 4-diphosphate + Nicotinamide adenine dinucleotide - reduced → H2O + Isopentenyl diphosphate + Nicotinamide adenine dinucleotide  (cytosol)
   Genes: WP_085067418.1 or WP_085068046.1

30. 2C-methyl-D-erythritol 2,4 cyclodiphosphate dehydratase
   2-C-methyl-D-erythritol 2,4-cyclodiphosphate + 2 Flavodoxin reduced + H+ → 2 Flavodoxin semi oxidized + 1-hydroxy-2-methyl-2-(E)-butenyl 4-diphosphate + H2O  (cytosol)
   Genes: (WP_085067601.1 and WP_085070722.1) or (WP_085070722.1 and WP_085072289.1)

31. Pyridoxine 5'-phosphate synthase
   1-deoxy-D-xylulose 5-phosphate + Nicotinamide adenine dinucleotide + O-Phospho-4-hydroxy-L-threonine → CO2 + H+ + 2 H2O + Nicotinamide adenine dinucleotide - reduced + Pyridoxine 5'-phosphate + Phosphate  (cytosol)
   Genes: WP_085068034.1 and WP_085070665.1

32. Pyridoxine 5'-phosphate oxidase, EC 1.4.3.5
   O2 + Pyridoxine 5'-phosphate → Hydrogen peroxide + Pyridoxal 5'-phosphate  (cytosol)
   Genes: WP_085069860.1 or WP_085071806.1

33. D-alanine transaminase
   D-Alanine + Pyridoxal 5'-phosphate → Pyridoxamine 5'-phosphate + Pyruvate  (cytosol)
   Genes: WP_085067445.1 or WP_085070685.1 or (WP_085067445.1 and WP_085070685.1)

34. Pyridoxamine 5'-phosphate oxidase, EC 1.4.3.5
   H2O + O2 + Pyridoxamine 5'-phosphate → Hydrogen peroxide + Ammonium + Pyridoxal 5'-phosphate  (cytosol)
   Genes: WP_085069860.1 or WP_085071806.1

35. Alanine transaminase
   L-Alanine + Pyridoxal 5'-phosphate → Pyridoxamine 5'-phosphate + Pyruvate  (cytosol)
   Genes: WP_085067445.1 or WP_085070685.1 or (WP_085067445.1 and WP_085070685.1)

36. Pyridoxal 5-phosphate phosphatase, EC 3.1.3.74
   H2O + Pyridoxal 5'-phosphate → Phosphate + Pyridoxal  (cytosol)
   Genes: WP_085067551.1 or WP_085069127.1 or WP_085069491.1

37. Pyridoxal kinase, EC 2.7.1.35
   ATP + Pyridoxal → ADP + H+ + Pyridoxal 5'-phosphate  (cytosol)
   Genes: WP_085071804.1

38. Pyridoxine 5-phosphate phosphatase, EC 3.1.3.74
   H2O + Pyridoxine 5'-phosphate → Phosphate + Pyridoxine  (cytosol)
   Genes: WP_085067551.1

39. Pyridoxine kinase, EC 2.7.1.35
   ATP + Pyridoxine → ADP + H+ + Pyridoxine 5'-phosphate  (cytosol)
   Genes: WP_085071804.1

40. Thiazole phosphate synthesis
   ATP + L-Cysteine + 1-deoxy-D-xylulose 5-phosphate + L-Tyrosine → 4-Methyl-5-(2-phosphoethyl)-thiazole + L-Alanine + AMP + CO2 + H+ + H2O + Diphosphate + 4-Hydroxy-benzyl alcohol  (cytosol)
   Genes: WP_085067731.1 or (WP_085067724.1 and WP_085067725.1 and WP_085069553.1 and WP_085069555.1 and WP_085072267.1) or (WP_085067725.1 and WP_085069553.1 and WP_085069555.1 and WP_085069557.1 and WP_085070696.1 and WP_085072267.1)

41. Thiamine-phosphate diphosphorylase, EC 2.5.1.3
   2-Methyl-4-amino-5-hydroxymethylpyrimidine diphosphate + 4-Methyl-5-(2-phosphoethyl)-thiazole + H+ → Diphosphate + Thiamin monophosphate  (cytosol)
   Genes: WP_085069559.1

42. Thiamine-phosphate kinase, EC 2.7.4.16
   ATP + Thiamin monophosphate → ADP + Thiamine diphosphate  (cytosol)
   Genes: WP_085067725.1 or WP_085067731.1

43. 2-oxoglutarate decarboxylase, EC 4.1.1.71
   2-Oxoglutarate + H+ + Thiamine diphosphate → CO2 + Succinate semialdehyde-thiamin diphosphate anion  (cytosol)
   Genes: WP_085071036.1

44. 2-succinyl-6-hydroxy-2,4-cyclohexadiene 1-carboxylate synthase
   Isochorismate + Succinate semialdehyde-thiamin diphosphate anion → 2-Succinyl-6-hydroxy-2,4-cyclohexadiene-1-carboxylate + Pyruvate + Thiamine diphosphate  (cytosol)
   Genes: WP_085071036.1

45. O-succinylbenzoate-CoA synthase, EC 4.2.1.113
   2-Succinyl-6-hydroxy-2,4-cyclohexadiene-1-carboxylate → H2O + O-Succinylbenzoate  (cytosol)
   Genes: WP_085071039.1

46. O-succinylbenzoate-CoA ligase, EC 6.2.1.26
   ATP + Coenzyme A + O-Succinylbenzoate → AMP + Diphosphate + O-Succinylbenzoyl-CoA  (cytosol)
   Genes: WP_085071040.1

47. 1,4-dihydroxy-2-napthoyl-CoA synthase
   H+ + O-Succinylbenzoyl-CoA → 1,4-dihydroxy-2-napthoyl-CoA + H2O  (cytosol)
   Genes: WP_085071038.1

48. 1,4-dihydroxy-2-napthoyl-CoA thioesterase
   1,4-dihydroxy-2-napthoyl-CoA + H2O → Coenzyme A + 1,4-Dihydroxy-2-naphthoate + H+  (cytosol)
   Genes: WP_085067576.1

49. Naphthoate synthase, EC 4.1.3.36
   O-Succinylbenzoyl-CoA → Coenzyme A + 1,4-Dihydroxy-2-naphthoate  (cytosol)
   Genes: WP_085071038.1

50. Thiamin pyrophosphatase, EC 3.6.1.15
   H2O + Thiamine diphosphate → H+ + Phosphate + Thiamin monophosphate  (cytosol)
   Genes: WP_085072069.1

51. Thiazole phosphate synthesis
   ATP + Dehydroglycine + 1-deoxy-D-xylulose 5-phosphate + H+ + IscS with bound sulfur + Nicotinamide adenine dinucleotide phosphate - reduced → 4-Methyl-5-(2-phosphoethyl)-thiazole + AMP + CO2 + 2 H2O + IscS sulfur acceptor protein + Nicotinamide adenine dinucleotide phosphate + Diphosphate  (cytosol)
   Genes: WP_085067725.1 and WP_085069553.1 and WP_085069557.1 and WP_085070696.1 and WP_085072267.1

52. ISC Cysteine desulfuration
   L-Cysteine + IscS sulfur acceptor protein → L-Alanine + IscS with bound sulfur  (cytosol)
   Genes: WP_085070696.1

53. ISC [2Fe-2S] regeneration
   [2Fe-1S] desulfurated iron-sulfur cluster + IscS with bound sulfur + IscU scaffold protein → 4 H+ + IscS sulfur acceptor protein + IscU with bound [2Fe-2S] cluster  (cytosol)
   Genes: WP_085070696.1 and WP_085070698.1

54. ISC [2Fe-2S] Synthesis II
   Flavin adenine dinucleotide reduced + 2 Fe2+ + 2 IscS with bound sulfur + IscU with bound [2Fe-2S] cluster → Flavin adenine dinucleotide oxidized + 6 H+ + 2 IscS sulfur acceptor protein + IscU with two bound [2Fe-2S] clusters  (cytosol)
   Genes: WP_085069461.1 and WP_085070696.1 and WP_085070698.1

55. ISC [4Fe-4S] Reduction
   Flavin adenine dinucleotide reduced + 2 H+ + IscU with two bound [2Fe-2S] clusters → Flavin adenine dinucleotide oxidized + IscU with bound [4Fe-4S] cluster  (cytosol)
   Genes: WP_085070698.1

56. ISC [4Fe-4S] Transfer
   4 H+ + IscU with bound [4Fe-4S] cluster → [4Fe-4S] iron-sulfur cluster + IscU scaffold protein  (cytosol)
   Genes: WP_085070698.1 and WP_085070700.1

57. Iron-sulfur cluster damage (peroxide, spontaneous)
   2 [4Fe-4S] iron-sulfur cluster + 2 H+ + Hydrogen peroxide → 2 [3Fe-4S] damaged iron-sulfur cluster + 2 Fe3+ + 2 H2O  (cytosol)
   Genes: none (spontaneous)

58. Iron-sulfur cluster repair
   [3Fe-4S] damaged iron-sulfur cluster + Fe2+ → [4Fe-4S] iron-sulfur cluster  (cytosol)
   Genes: WP_085067440.1

59. Lipoate synthase
   [4Fe-4S] iron-sulfur cluster + 2 S-Adenosyl-L-methionine + H+ + Nicotinamide adenine dinucleotide + Octanoate (protein bound) → [2Fe-2S] iron-sulfur cluster + 2 5'-Deoxyadenosine + 2 Fe2+ + Lipoate (protein bound) + 2 L-Methionine + Nicotinamide adenine dinucleotide - reduced  (cytosol)
   Genes: WP_085067638.1

60. Biotin synthase
   [2Fe-2S] iron-sulfur cluster + S-Adenosyl-L-methionine + Dethiobiotin → [2Fe-1S] desulfurated iron-sulfur cluster + Biotin + 5'-Deoxyadenosine + H+ + L-Methionine  (cytosol)
   Genes: WP_085067545.1

61. SUF [2Fe-2S] regeneration
   [2Fe-1S] desulfurated iron-sulfur cluster + ATP + H2O + SufBCD scaffold complex + SufSE with bound sulfur → ADP + 5 H+ + Phosphate + SufBCD with bound [2Fe-2S] cluster + SufSE sulfur acceptor complex  (cytosol)
   Genes: WP_085071828.1 and WP_085071829.1 and WP_085071830.1 and WP_085071831.1 and WP_085071832.1

62. SUF [2Fe-2S] Synthesis II
   ATP + Flavin adenine dinucleotide reduced + 2 Fe2+ + H2O + SufBCD with bound [2Fe-2S] cluster + 2 SufSE with bound sulfur → ADP + Flavin adenine dinucleotide oxidized + 7 H+ + Phosphate + SufBCD with two bound [2Fe-2S] clusters + 2 SufSE sulfur acceptor complex  (cytosol)
   Genes: WP_085069461.1 and WP_085071828.1 and WP_085071829.1 and WP_085071830.1 and WP_085071831.1 and WP_085071832.1

63. SUF [4Fe-4S] Reduction
   Flavin adenine dinucleotide reduced + 2 H+ + SufBCD with two bound [2Fe-2S] clusters → Flavin adenine dinucleotide oxidized + SufBCD with bound [4Fe-4S] cluster  (cytosol)
   Genes: WP_085071830.1 and WP_085071831.1 and WP_085071832.1

64. SUF [4Fe-4S] Transfer
   4 H+ + SufBCD with bound [4Fe-4S] cluster → [4Fe-4S] iron-sulfur cluster + SufBCD scaffold complex  (cytosol)
   Genes: WP_085071830.1 and WP_085071831.1 and WP_085071832.1 and WP_085071833.1

65. SUF Cysteine desulfuration
   L-Cysteine + SufSE sulfur acceptor complex → L-Alanine + SufSE with bound sulfur  (cytosol)
   Genes: WP_085071828.1 and WP_085071829.1

66. SUF [2Fe-2S] Transfer
   4 H+ + SufBCD with bound [2Fe-2S] cluster → [2Fe-2S] iron-sulfur cluster + SufBCD scaffold complex  (cytosol)
   Genes: WP_085071830.1 and WP_085071831.1 and WP_085071832.1 and WP_085071833.1

67. Biotin synthase, EC 2.8.1.6
   Dethiobiotin + 2 Sulfur ⇌ Biotin + Hydrogen sulfide  (cytosol)

68. 5'-deoxyadenosine nuclosidase
   5'-Deoxyadenosine + H2O → 5'-deoxyribose + Adenine  (cytosol)
   Genes: WP_085067929.1

69. Ferrochelatase, EC 4.99.1.1
   Fe2+ + Protoporphyrin → 2 H+ + Protoheme  (cytosol)
   Genes: WP_085067680.1

70. Sirohydrochlorin ferrochelatase, EC 4.99.1.4
   Fe2+ + Sirohydrochlorin → 3 H+ + Siroheme  (cytosol)
   Genes: WP_085068541.1 or WP_085070425.1

71. Fe(III) reduction
   Flavin adenine dinucleotide reduced + 2 Fe3+ → Flavin adenine dinucleotide oxidized + 2 Fe2+ + 2 H+  (cytosol)
   Genes: WP_085069521.1

72. ISC [2Fe-2S] Transfer
   4 H+ + IscU with bound [2Fe-2S] cluster → [2Fe-2S] iron-sulfur cluster + IscU scaffold protein  (cytosol)
   Genes: WP_085070698.1 and WP_085070700.1

73. MoaD sulfuration (nadh, assumed)
   IscS with bound sulfur + MoaD Protein with bound AMP + Nicotinamide adenine dinucleotide - reduced → AMP + IscS sulfur acceptor protein + MoaD Protein with thiocarboxylate + Nicotinamide adenine dinucleotide  (cytosol)
   Genes: WP_085067535.1 and WP_085070696.1

74. Molybdopterin synthase
   Cyclic pyranopterin monophosphate + Cu2+ + 2 MoaD Protein with thiocarboxylate → 5 H+ + 2 MoaD Protein with carboxylate + Molybdopterin  (cytosol)
   Genes: WP_085067534.1 and WP_085067535.1

75. Molybdopterin synthase sulfurylase
   ATP + H+ + MoaD Protein with carboxylate → MoaD Protein with bound AMP + Diphosphate  (cytosol)
   Genes: WP_085067478.1

76. Molybdopterin adenylyltransferase, EC 2.7.7.75
   ATP + H+ + Molybdopterin → Adenylated molybdopterin + Diphosphate  (cytosol)
   Genes: WP_085067537.1 or WP_085068058.1

77. Bis-molybdenum cofactor synthase
   Molybdenum cofactor + Adenylated molybdopterin → AMP + Bis-molybdenum cofactor + Cu2+  (cytosol)
   Genes: WP_085067477.1

78. Bis-molybdopterin guanine dinucleotide synthase (single GDP)
   Bis-molybdenum cofactor + GTP + H+ → Bis-molybdopterin mono-guanine dinucleotide + Diphosphate  (cytosol)
   Genes: WP_085069221.1 or (WP_085069219.1 and WP_085069221.1)

79. Bis-molybdopterin guanine dinucleotide synthase
   Bis-molybdopterin mono-guanine dinucleotide + GTP + H+ → Bis-molybdopterin guanine dinucleotide + Diphosphate  (cytosol)
   Genes: WP_085069221.1 or (WP_085069219.1 and WP_085069221.1)

80. Molybdenum cofactor synthase
   2 H+ + Molybdate + Adenylated molybdopterin → AMP + Cu2+ + H2O + Molybdenum cofactor  (cytosol)
   Genes: WP_085067477.1

81. Gamma-glutamylcysteine synthetase, EC 6.3.2.2
   ATP + L-Cysteine + L-Glutamate → ADP + Gamma-L-Glutamyl-L-cysteine + H+ + Phosphate  (cytosol)
   Genes: WP_085070466.1

82. Glutathione synthetase, EC 6.3.2.3
   ATP + Gamma-L-Glutamyl-L-cysteine + Glycine → ADP + Reduced glutathione + H+ + Phosphate  (cytosol)
   Genes: WP_085070207.1

83. Formaldehyde glutathione ligase (spontaneous), EC 4.4.1.22
   Formaldehyde + Reduced glutathione ⇌ Hydroxymethylglutathione  (cytosol)
   Genes: none (spontaneous)

84. Formaldehyde dehydrogenase, EC 1.1.1, 1.1.1.284
   Hydroxymethylglutathione + Nicotinamide adenine dinucleotide ⇌ S-Formylglutathione + H+ + Nicotinamide adenine dinucleotide - reduced  (cytosol)
   Genes: WP_085071112.1

85. S-Formylglutathione hydralase, EC 3.1.2.12
   S-Formylglutathione + H2O → Formate + Reduced glutathione + H+  (cytosol)
   Genes: WP_085071111.1

86. Glutathione oxidoreductase, EC 1.8.1.7
   Oxidized glutathione + H+ + Nicotinamide adenine dinucleotide phosphate - reduced ⇌ 2 Reduced glutathione + Nicotinamide adenine dinucleotide phosphate  (cytosol)
   Genes: WP_085068771.1

87. Glutamyl-tRNA synthetase, EC 6.1.1.24
   ATP + L-Glutamate + TRNA (Glu) → AMP + L-Glutamyl-tRNA(Glu) + Diphosphate  (cytosol)
   Genes: WP_085067943.1 or WP_085072309.1

88. Glutamyl-tRNA reductase, EC 1.2.1.70
   L-Glutamyl-tRNA(Glu) + H+ + Nicotinamide adenine dinucleotide phosphate - reduced → L-Glutamate 1-semialdehyde + Nicotinamide adenine dinucleotide phosphate + TRNA (Glu)  (cytosol)
   Genes: WP_085071903.1

89. Glutamate-1-semialdehyde aminotransferase, EC 5.4.3.8
   L-Glutamate 1-semialdehyde ⇌ 5-Amino-4-oxopentanoate  (cytosol)
   Genes: WP_085067933.1

90. Porphobilinogen synthase, EC 4.2.1.24
   2 5-Amino-4-oxopentanoate → H+ + 2 H2O + Porphobilinogen  (cytosol)
   Genes: WP_085068722.1

91. Hydroxymethylbilane synthase, EC 4.3.1.8
   H2O + 4 Porphobilinogen → Hydroxymethylbilane + 4 Ammonium  (cytosol)
   Genes: WP_085069454.1

92. Uroporphyrinogen-III synthase, EC 4.2.1.75
   Hydroxymethylbilane → H2O + Uroporphyrinogen III  (cytosol)
   Genes: WP_085069453.1

93. Uroporphyrinogen methyltransferase, EC 2.1.1.107
   2 S-Adenosyl-L-methionine + Uroporphyrinogen III → 2 S-Adenosyl-L-homocysteine + Dihydrosirohydrochlorin + H+  (cytosol)
   Genes: WP_085068541.1 or WP_085069452.1 or WP_085070425.1

94. Sirohydrochlorin dehydrogenase (NAD), EC 1.3.1.76
   Dihydrosirohydrochlorin + Nicotinamide adenine dinucleotide → H+ + Nicotinamide adenine dinucleotide - reduced + Sirohydrochlorin  (cytosol)
   Genes: WP_085068541.1 or WP_085070425.1

95. Uroporphyrinogen decarboxylase (uroporphyrinogen III), EC 4.1.1.37
   4 H+ + Uroporphyrinogen III → 4 CO2 + Coproporphyrinogen III  (cytosol)
   Genes: WP_085072270.1

96. Coproporphyrinogen oxidase (O2 required), EC 1.3.3.3
   Coproporphyrinogen III + 2 H+ + O2 → 2 CO2 + 2 H2O + Protoporphyrinogen IX  (cytosol)
   Genes: WP_085070888.1

97. Protoporphyrinogen oxidase (aerobic), EC 1.3.3.4
   1.5 O2 + Protoporphyrinogen IX → 3 H2O + Protoporphyrin  (cytosol)
   Genes: WP_085069533.1 or WP_085071901.1

98. Protoporphyrinogen oxidase (anaerobic), EC 1.3.3.4
   3 Fumarate + Protoporphyrinogen IX → Protoporphyrin + 3 Succinate  (cytosol)
   Genes: WP_085069533.1

99. Oxygen Independent coproporphyrinogen-III oxidase, EC 1.3.99.22
   2 S-Adenosyl-L-methionine + Coproporphyrinogen III → 2 CO2 + 2 5'-Deoxyadenosine + 2 L-Methionine + Protoporphyrinogen IX  (cytosol)
   Genes: WP_085069235.1 or WP_085070189.1

100. O-Phospho-4-hydroxy-L-threonine:2-oxoglutarate aminotransferase, EC 2.6.1.52
   L-Glutamate + 2-Oxo-3-hydroxy-4-phosphobutanoate ⇌ 2-Oxoglutarate + O-Phospho-4-hydroxy-L-threonine  (cytosol)
   Genes: WP_085067421.1 or WP_085071915.1

101. 2-succinyl-5-enolpyruvyl-6-hydroxy-3-cyclohexene-1-carboxylate synthase, EC 2.2.1.9
   2-Oxoglutarate + H+ + Isochorismate → 2-succinyl-5-enolpyruvyl-6-hydroxy-3-cyclohexene-1-carboxylate + CO2  (cytosol)
   Genes: WP_085071036.1

102. 2-succinyl-6-hydroxy-2,4-cyclohexadiene 1-carboxylate synthase, EC 4.2.99.20
   2-succinyl-5-enolpyruvyl-6-hydroxy-3-cyclohexene-1-carboxylate → 2-Succinyl-6-hydroxy-2,4-cyclohexadiene-1-carboxylate + Pyruvate  (cytosol)
   Genes: WP_085071037.1

103. 4-Hydroxy-L-threonine synthase, EC 4.2.3.1
   H2O + O-Phospho-4-hydroxy-L-threonine → 4-Hydroxy-L-threonine + Phosphate  (cytosol)
   Genes: WP_085068061.1

104. 4-Hydroxy-L-threonine kinase, EC 2.7.1
   4-Hydroxy-L-threonine + ATP → ADP + H+ + O-Phospho-4-hydroxy-L-threonine  (cytosol)
   Genes: WP_085068062.1

105. 4-amino-2-methyl-5-phosphomethylpyrimidine synthetase
   5-amino-1-(5-phospho-D-ribosyl)imidazole + H2O → 4-Amino-2-methyl-5-phosphomethylpyrimidine + 2 Formate + 4 H+  (cytosol)
   Genes: WP_085072268.1

106. Phosphomethylpyrimidine kinase, EC 2.7.4.7
   4-Amino-2-methyl-5-phosphomethylpyrimidine + ATP → 2-Methyl-4-amino-5-hydroxymethylpyrimidine diphosphate + ADP  (cytosol)
   Genes: WP_085071148.1

107. 2-Methyl-4-amino-5-hydroxymethylpyrimidine diphosphatase
   2-Methyl-4-amino-5-hydroxymethylpyrimidine diphosphate + H2O → 4-Amino-2-methyl-5-phosphomethylpyrimidine + H+ + Phosphate  (cytosol)
   Genes: WP_085069127.1 or WP_085072069.1

108. 4-amino-2-methyl-5-phosphomethylpyrimidine synthetase
   5-amino-1-(5-phospho-D-ribosyl)imidazole + H2O + Nicotinamide adenine dinucleotide → 4-Amino-2-methyl-5-phosphomethylpyrimidine + 2 Formate + 3 H+ + Nicotinamide adenine dinucleotide - reduced  (cytosol)
   Genes: WP_085072268.1

109. Aspartate 1-decarboxylase, EC 4.1.1.15
   L-Aspartate + H+ → Beta-Alanine + CO2  (cytosol)
   Genes: WP_085067811.1 or WP_085067948.1

110. Pantothenate synthase, EC 6.3.2.1
   Beta-Alanine + ATP + (R)-Pantoate → AMP + H+ + (R)-Pantothenate + Diphosphate  (cytosol)
   Genes: WP_085067947.1

111. Pantothenate kinase, EC 2.7.1.33
   ATP + (R)-Pantothenate → D-4'-Phosphopantothenate + ADP + H+  (cytosol)
   Genes: WP_085068519.1 or WP_085069539.1

112. Phosphopantothenate-cysteine ligase, EC 6.3.2.5
   D-4'-Phosphopantothenate + CTP + L-Cysteine → N-((R)-4-Phosphopantothenoyl)-L-cysteine + CMP + H+ + Diphosphate  (cytosol)
   Genes: WP_085069287.1

113. Phosphopantothenoylcysteine decarboxylase, EC 4.1.1.36
   N-((R)-4-Phosphopantothenoyl)-L-cysteine + H+ → CO2 + Pantetheine 4'-phosphate  (cytosol)
   Genes: WP_085069287.1

114. Pantetheine-phosphate adenylyltransferase, EC 2.7.7.3
   ATP + H+ + Pantetheine 4'-phosphate → Dephospho-CoA + Diphosphate  (cytosol)
   Genes: WP_085069290.1

115. Dephospho-CoA kinase, EC 2.7.1.24
   ATP + Dephospho-CoA → ADP + Coenzyme A + H+  (cytosol)
   Genes: WP_085067992.1

116. L-aspartate oxidase
   L-Aspartate + Ubiquinone-8 → H+ + Iminoaspartate + Ubiquinol-8  (cytosol)
   Genes: WP_085070648.1

117. L-aspartate oxidase, EC 1.5.99
   L-Aspartate + Fumarate → H+ + Iminoaspartate + Succinate  (cytosol)
   Genes: WP_085070648.1

118. L-aspartate oxidase, EC 1.4.3.16
   L-Aspartate + O2 → H+ + Hydrogen peroxide + Iminoaspartate  (cytosol)
   Genes: WP_085070648.1

119. Biotin synthase (ala-L producing)
   L-Cysteine + Dethiobiotin → L-Alanine + Biotin + 2 H+  (cytosol)
   Genes: WP_085067545.1

120. Biotin synthase, EC 2.8.1.6
   S-Adenosyl-L-methionine + Dethiobiotin + Sulfur → Biotin + 5'-Deoxyadenosine + H+ + L-Methionine  (cytosol)
   Genes: WP_085067545.1

121. Cobinamide adenyltransferase, EC 2.5.1.17
   ATP + Cobinamide + H+ ⇌ Adenosyl cobinamide + Inorganic triphosphate  (cytosol)
   Genes: WP_085071600.1

122. Cob(I)alamin adenosyltransferase, EC 2.5.1.17
   ATP + Cob(I)alamin + H+ ⇌ Adenosylcobalamin + Inorganic triphosphate  (cytosol)
   Genes: WP_085071600.1

123. Cobinamide adenyltransferase
   ATP + Cobinamide + H2O → Adenosyl cobinamide + Phosphate + Diphosphate  (cytosol)
   Genes: WP_085071600.1

124. Cob(I)alamin adenosyltransferase, EC 2.5.1.17
   ATP + Cob(I)alamin + H2O → Adenosylcobalamin + Phosphate + Diphosphate  (cytosol)
   Genes: WP_085071600.1

125. Chorismate pyruvate lyase, EC 4.1.3.40
   Chorismate → 4-Hydroxybenzoate + Pyruvate  (cytosol)
   Genes: WP_085069635.1

126. Cyclic pyranopterin monophosphate synthase, EC 4.1.99.18
   GTP + H2O → Cyclic pyranopterin monophosphate + Diphosphate  (cytosol)
   Genes: WP_085067536.1 and WP_085067538.1

127. 3,4-Dihydroxy-2-butanone-4-phosphate synthase, EC 4.1.99.12
   D-Ribulose 5-phosphate → 3,4-dihydroxy-2-butanone 4-phosphate + Formate + H+  (cytosol)
   Genes: WP_085070034.1

128. Riboflavin synthase, EC 2.5.1.78
   4-(1-D-Ribitylamino)-5-aminouracil + 3,4-dihydroxy-2-butanone 4-phosphate → 6,7-Dimethyl-8-(1-D-ribityl)lumazine + 2 H2O + Phosphate  (cytosol)
   Genes: WP_085071824.1

129. Riboflavin synthase, EC 2.5.1.9
   2 6,7-Dimethyl-8-(1-D-ribityl)lumazine → 4-(1-D-Ribitylamino)-5-aminouracil + Riboflavin  (cytosol)
   Genes: WP_085067733.1

130. Flavin reductase, EC 1.5.1.41
   H+ + Nicotinamide adenine dinucleotide phosphate - reduced + Riboflavin → Nicotinamide adenine dinucleotide phosphate + Reduced riboflavin  (cytosol)
   Genes: WP_085069521.1 or (WP_085070415.1 and WP_085070417.1)

131. Flavin reductase (NAD), EC 1.5.1.41
   H+ + Nicotinamide adenine dinucleotide - reduced + Riboflavin → Nicotinamide adenine dinucleotide + Reduced riboflavin  (cytosol)
   Genes: WP_085069521.1

132. Riboflavin kinase, EC 2.7.1.26
   ATP + Riboflavin → ADP + FMN + H+  (cytosol)
   Genes: WP_085068050.1 or WP_085069147.1

133. FMN adenylyltransferase, EC 2.7.7.2
   ATP + FMN + H+ → Flavin adenine dinucleotide oxidized + Diphosphate  (cytosol)
   Genes: WP_085068050.1

134. FMN reductase, EC 1.5.1.42
   FMN + H+ + Nicotinamide adenine dinucleotide - reduced → Reduced FMN + Nicotinamide adenine dinucleotide  (cytosol)
   Genes: WP_085067397.1 or WP_085069521.1 or WP_085070157.1

135. FMN reductase, EC 1.5.1.39
   FMN + H+ + Nicotinamide adenine dinucleotide phosphate - reduced → Reduced FMN + Nicotinamide adenine dinucleotide phosphate  (cytosol)
   Genes: WP_085067397.1 or WP_085069521.1 or (WP_085070415.1 and WP_085070417.1)

136. 1-Deoxy-D-xylulose kinase, EC 2.7.1
   ATP + 1-deoxy-D-xylulose → ADP + 1-deoxy-D-xylulose 5-phosphate + H+  (cytosol)
   Genes: WP_085068950.1

137. Erythrose 4-phosphate dehydrogenase, EC 1.2.1.72
   D-Erythrose 4-phosphate + H2O + Nicotinamide adenine dinucleotide ⇌ 4-Phospho-D-erythronate + 2 H+ + Nicotinamide adenine dinucleotide - reduced  (cytosol)
   Genes: WP_085070221.1 or WP_085071557.1 or WP_085071917.1

138. Erythronate 4-phosphate (4per) dehydrogenase, EC 1.1.1.290
   4-Phospho-D-erythronate + Nicotinamide adenine dinucleotide ⇌ H+ + Nicotinamide adenine dinucleotide - reduced + 2-Oxo-3-hydroxy-4-phosphobutanoate  (cytosol)
   Genes: WP_085070979.1

139. FAD reductase, EC 1.5.1.45
   Flavin adenine dinucleotide oxidized + H+ + Nicotinamide adenine dinucleotide - reduced → Flavin adenine dinucleotide reduced + Nicotinamide adenine dinucleotide  (cytosol)
   Genes: WP_085069521.1 or WP_085071147.1

140. FAD reductase, EC 1.5.1.45
   Flavin adenine dinucleotide oxidized + H+ + Nicotinamide adenine dinucleotide phosphate - reduced → Flavin adenine dinucleotide reduced + Nicotinamide adenine dinucleotide phosphate  (cytosol)
   Genes: WP_085070415.1 and WP_085070417.1

141. GDP diphosphokinase, EC 2.7.6.5
   ATP + GDP → AMP + H+ + Guanosine 3',5'-bis(diphosphate)  (cytosol)
   Genes: WP_085068909.1 or WP_085069260.1 or WP_085070402.1

142. Guanosine-3',5'-bis(diphosphate) 3'-diphosphatase, EC 3.1.7.2
   H2O + Guanosine 3',5'-bis(diphosphate) → GDP + Diphosphate  (cytosol)
   Genes: WP_085068909.1 or WP_085069260.1

143. Glutathione hydralase (periplasmic), EC 3.4.19, 3.4.19.13
   Reduced glutathione + H2O → Cys-Gly + L-Glutamate  (periplasm)
   Genes: WP_085068645.1

144. GTP cyclohydrolase I, EC 3.5.4.16
   GTP + H2O → 2-Amino-4-hydroxy-6-(erythro-1,2,3-trihydroxypropyl)dihydropteridine triphosphate + Formate + H+  (cytosol)
   Genes: WP_085072325.1

145. Dihydroneopterin triphosphate pyrophosphatase, EC 3.6.1.67
   2-Amino-4-hydroxy-6-(erythro-1,2,3-trihydroxypropyl)dihydropteridine triphosphate + H2O → Dihydroneopterin monophosphate + H+ + Diphosphate  (cytosol)
   Genes: WP_085067995.1 or WP_085069483.1 or WP_085070316.1 or WP_085071452.1

146. Dihydroneopterin monophosphate dephosphorylase, EC 3.6.1.-
   Dihydroneopterin monophosphate + H2O → Dihydroneopterin + Phosphate  (cytosol)
   Genes: WP_085069483.1 or WP_085070316.1 or WP_085071415.1

147. Dihydroneopterin aldolase reversible, EC 4.1.2.25
   Dihydroneopterin ⇌ 6-hydroxymethyl dihydropterin + Glycolaldehyde  (cytosol)
   Genes: WP_085070019.1

148. 6-hydroxymethyl-dihydropterin pyrophosphokinase, EC 2.7.6.3
   6-hydroxymethyl dihydropterin + ATP → 6-hydroxymethyl-dihydropterin pyrophosphate + AMP + H+  (cytosol)
   Genes: WP_085067945.1

149. GTP cyclohydrolase II (25drapp), EC 3.5.4.25
   GTP + 3 H2O → 2,5-Diamino-6-(ribosylamino)-4-(3H)-pyrimidinone 5'-phosphate + Formate + 2 H+ + Diphosphate  (cytosol)
   Genes: WP_085071608.1

150. Diaminohydroxyphosphoribosylaminopryrimidine deaminase (25drapp), EC 3.5.4.26
   2,5-Diamino-6-(ribosylamino)-4-(3H)-pyrimidinone 5'-phosphate + H+ + H2O → 5-Amino-6-(5'-phosphoribosylamino)uracil + Ammonium  (cytosol)
   Genes: WP_085067734.1

151. 5-amino-6-(5-phosphoribosylamino)uracil reductase, EC 1.1.1.193
   5-Amino-6-(5'-phosphoribosylamino)uracil + H+ + Nicotinamide adenine dinucleotide phosphate - reduced → 5-Amino-6-(5'-phosphoribitylamino)uracil + Nicotinamide adenine dinucleotide phosphate  (cytosol)
   Genes: WP_085067734.1

152. Pyrimidine phosphatase, EC 3.1.3.-
   5-Amino-6-(5'-phosphoribitylamino)uracil + H2O → 4-(1-D-Ribitylamino)-5-aminouracil + Phosphate  (cytosol)

153. GTP diphosphokinase, EC 2.7.6.5
   ATP + GTP → AMP + Guanosine 3'-diphosphate 5'-triphosphate + H+  (cytosol)
   Genes: WP_085068909.1 or WP_085070402.1

154. Guanosine 3'-diphosphate 5'-triphosphate 3'-diphosphatase, EC 3.1.7.2
   Guanosine 3'-diphosphate 5'-triphosphate + H2O → GTP + Diphosphate  (cytosol)
   Genes: WP_085069260.1

155. Guanosine-5'-triphosphate,3'-diphosphate diphosphatase, EC 3.6.1.40
   Guanosine 3'-diphosphate 5'-triphosphate + H2O → H+ + Phosphate + Guanosine 3',5'-bis(diphosphate)  (cytosol)
   Genes: WP_085069434.1 or WP_085070781.1

156. Hydroxyethylthiazole kinase, EC 2.7.1.50
   4-Methyl-5-(2-hydroxyethyl)-thiazole + ATP → 4-Methyl-5-(2-phosphoethyl)-thiazole + ADP + H+  (cytosol)
   Genes: WP_085071147.1

157. Hydroxymethylpyrimidine kinase (ATP), EC 2.7.1.49
   4-Amino-5-hydroxymethyl-2-methylpyrimidine + ATP → 4-Amino-2-methyl-5-phosphomethylpyrimidine + ADP + H+  (cytosol)
   Genes: WP_085070920.1 or WP_085071148.1 or WP_085071804.1

158. Isochorismate synthase, EC 5.4.4.2
   Chorismate ⇌ Isochorismate  (cytosol)
   Genes: WP_085072319.1

159. Isochorismatase, EC 3.3.2.1
   H2O + Isochorismate → 2,3-Dihydro-2,3-dihydroxybenzoate + Pyruvate  (cytosol)

160. 2,3-dihydro-2,3-dihydroxybenzoate dehydrogenase, EC 1.3.1.28
   2,3-Dihydro-2,3-dihydroxybenzoate + Nicotinamide adenine dinucleotide ⇌ 2,3-Dihydroxybenzoate + H+ + Nicotinamide adenine dinucleotide - reduced  (cytosol)

161. 2,3-dihydroxybenzoate adenylate synthase, EC 2.7.7.58
   2,3-Dihydroxybenzoate + ATP → (2,3-Dihydroxybenzoyl)adenylate + Diphosphate  (cytosol)

162. Enterochelin synthase
   3 (2,3-Dihydroxybenzoyl)adenylate + 3 L-seryl-AMP → 6 AMP + Enterochelin + 9 H+  (cytosol)

163. Lipoate-ATP adenylate transferase, EC 2.7.7.63
   ATP + Lipoate → Lipoyl-AMP + Diphosphate  (cytosol)
   Genes: WP_085068079.1

164. Lipoyl-adenylate protein ligase
   Lipoyl-AMP → AMP + Lipoate (protein bound)  (cytosol)
   Genes: WP_085068079.1

165. Lipoyl(octanoyl) transferase
   H+ + Octanoyl-ACP (n-C8:0ACP) → Acyl carrier protein + Octanoate (protein bound)  (cytosol)
   Genes: WP_085067637.1

166. 3-methyl-2-oxobutanoate hydroxymethyltransferase, EC 2.1.2.11
   3-Methyl-2-oxobutanoate + H2O + 5,10-Methylenetetrahydrofolate → 2-Dehydropantoate + 5,6,7,8-Tetrahydrofolate  (cytosol)
   Genes: WP_085067946.1

167. 2-dehydropantoate 2-reductase, EC 1.1.1.169
   2-Dehydropantoate + H+ + Nicotinamide adenine dinucleotide phosphate - reduced → Nicotinamide adenine dinucleotide phosphate + (R)-Pantoate  (cytosol)
   Genes: WP_085067723.1 or WP_085069431.1

168. NAD diphosphatase, EC 3.6.1.9
   H2O + Nicotinamide adenine dinucleotide → AMP + 2 H+ + NMN  (cytosol)
   Genes: WP_085069565.1 or WP_085070922.1

169. Nicotinamide-nucleotide adenylyltransferase, EC 2.7.7.18
   ATP + H+ + NMN → Nicotinamide adenine dinucleotide + Diphosphate  (cytosol)
   Genes: WP_085067630.1 or WP_085068076.1

170. NAD kinase, EC 2.7.1.23
   ATP + Nicotinamide adenine dinucleotide → ADP + H+ + Nicotinamide adenine dinucleotide phosphate  (cytosol)
   Genes: WP_085070638.1

171. NAD nucleosidase, EC 3.5.1.-
   H2O + Nicotinamide adenine dinucleotide → ADPribose + H+ + Nicotinamide  (cytosol)

172. Nicotinamidase, EC 3.5.1.19
   H2O + Nicotinamide → Nicotinate + Ammonium  (cytosol)
   Genes: WP_085071450.1 or WP_085071559.1

173. Nicotinic acid mononucleotide pyrophosphorylase, EC 6.3.4.21
   ATP + H2O + Nicotinate + 5-Phospho-alpha-D-ribose 1-diphosphate → ADP + Nicotinate D-ribonucleotide + Phosphate + Diphosphate  (cytosol)
   Genes: WP_085072196.1

174. NAD synthase (nh3), EC 6.3.1.5
   ATP + Deamino-NAD+ + Ammonium → AMP + H+ + Nicotinamide adenine dinucleotide + Diphosphate  (cytosol)
   Genes: WP_085071867.1

175. Nmn hydrolysis, EC 3.1.3.5
   H2O + NMN → Phosphate + N Ribosylnicotinamide C11H15N2O5  (extracellular space)
   Genes: WP_085070413.1 or WP_085070417.1

176. Octanoate non-lipoylated apo domain ligase
   ATP + H+ + Octanoate (n-C8:0) → AMP + Octanoate (protein bound) + Diphosphate  (cytosol)
   Genes: WP_085068079.1

177. Pyridoxamine kinase, EC 2.7.1.35
   ATP + Pyridoxamine → ADP + H+ + Pyridoxamine 5'-phosphate  (cytosol)
   Genes: WP_085071804.1

178. Ribosylnicotinamide kinase, EC 2.7.1.22
   ATP + N Ribosylnicotinamide C11H15N2O5 → ADP + H+ + NMN  (cytosol)
   Genes: WP_085068076.1

179. (L-seryl)adenylate synthase
   ATP + H+ + L-Serine ⇌ Diphosphate + L-seryl-AMP  (cytosol)

180. Thiamine kinase, EC 2.7.1.89
   ATP + Thiamin → ADP + H+ + Thiamin monophosphate  (cytosol)
   Genes: WP_085072092.1

181. Tyrosine lyase, EC 4.1.99.19
   S-Adenosyl-L-methionine + Nicotinamide adenine dinucleotide phosphate - reduced + L-Tyrosine → P-Cresol + 5'-Deoxyadenosine + Dehydroglycine + H+ + L-Methionine + Nicotinamide adenine dinucleotide phosphate  (cytosol)
   Genes: WP_085069555.1

Genes: WP_085069127.1, WP_085072069.1, WP_085068062.1, WP_085068061.1, WP_085067929.1, WP_085072103.1, WP_085072104.1, WP_085068525.1, WP_085071515.1, WP_085067445.1, WP_085070685.1, WP_085069507.1, WP_085071781.1, WP_085072261.1, WP_085072268.1, WP_085067734.1, WP_085067811.1, WP_085067948.1, WP_085070648.1, WP_085067477.1, WP_085069221.1, WP_085069219.1, WP_085067545.1, WP_085071600.1, WP_085071904.1, WP_085069635.1, WP_085067536.1, WP_085067538.1, WP_085070888.1, WP_085069235.1, WP_085070189.1, WP_085070034.1, WP_085068039.1, WP_085070984.1, WP_085069364.1, WP_085071038.1, WP_085067576.1, WP_085070019.1, WP_085068288.1, WP_085067727.1, WP_085068200.1, WP_085067418.1, WP_085068046.1, WP_085069483.1, WP_085070316.1, WP_085071415.1, WP_085067995.1, WP_085071452.1, WP_085067992.1, WP_085067723.1, WP_085069431.1, WP_085067917.1, WP_085067728.1, WP_085068950.1, WP_085070221.1, WP_085071557.1, WP_085071917.1, WP_085069521.1, WP_085071147.1, WP_085070415.1, WP_085070417.1, WP_085071112.1, WP_085067680.1, WP_085067440.1, WP_085068050.1, WP_085067397.1, WP_085070157.1, WP_085067933.1, WP_085068909.1, WP_085069260.1, WP_085070402.1, WP_085070466.1, WP_085071903.1, WP_085067943.1, WP_085072309.1, WP_085068195.1, WP_085068771.1, WP_085068645.1, WP_085070207.1, WP_085072325.1, WP_085071608.1, WP_085069434.1, WP_085070781.1, WP_085072271.1, WP_085067720.1, WP_085069454.1, WP_085070920.1, WP_085071148.1, WP_085071804.1, WP_085067945.1, WP_085070696.1, WP_085070698.1, WP_085069461.1, WP_085070700.1, WP_085072319.1, WP_085067502.1, WP_085068199.1, WP_085071004.1, WP_085068079.1, WP_085067637.1, WP_085067638.1, WP_085070722.1, WP_085067601.1, WP_085072289.1, WP_085070436.1, WP_085070435.1, WP_085067535.1, WP_085067946.1, WP_085067537.1, WP_085068058.1, WP_085067534.1, WP_085067478.1, WP_085069565.1, WP_085070922.1, WP_085070638.1, WP_085071867.1, WP_085072196.1, WP_085067630.1, WP_085068076.1, WP_085070413.1, WP_085071450.1, WP_085071559.1, WP_085067987.1, WP_085068302.1, WP_085067421.1, WP_085071915.1, WP_085070997.1, WP_085071719.1, WP_085072265.1, WP_085069511.1, WP_085071036.1, WP_085067947.1, WP_085069860.1, WP_085071806.1, WP_085068034.1, WP_085070665.1, WP_085067551.1, WP_085070979.1, WP_085068519.1, WP_085069539.1, WP_085068722.1, WP_085069287.1, WP_085069533.1, WP_085071901.1, WP_085069290.1, WP_085069491.1, WP_085067568.1, WP_085069147.1, WP_085071824.1, WP_085067733.1, WP_085071828.1, WP_085071829.1, WP_085071830.1, WP_085071831.1, WP_085071832.1, WP_085071833.1, WP_085071111.1, WP_085071037.1, WP_085068541.1, WP_085070425.1, WP_085071040.1, WP_085071039.1, WP_085067731.1, WP_085067724.1, WP_085067725.1, WP_085069553.1, WP_085069555.1, WP_085072267.1, WP_085069557.1, WP_085072092.1, WP_085069559.1, WP_085067916.1, WP_085069452.1, WP_085069453.1, WP_085072270.1